Organism: Mycobacterium nonchromogenicum. Proteins placed by automatic annotation (unreviewed entries).

Sub-pathway: L-leucine from 3-methyl-2-oxobutanoate
Step 1 of 4: 2-isopropylmalate synthase (EC 2.3.3.13). Genes: leuA (AWC18_07520, A0A1X1ZFU0)
  3-methyl-2-oxobutanoate + acetyl-CoA + H2O = (2S)-2-isopropylmalate + CoA + H(+) [RHEA:21524]
Step 2 of 4: 3-isopropylmalate dehydratase (EC 4.2.1.33). Genes: leuC (AWC18_10805, A0A1X1ZB11), leuD (AWC18_10800, A0A1X1ZB90)
  (2R,3S)-3-isopropylmalate = (2S)-2-isopropylmalate [RHEA:32287]
Step 3 of 4: 3-isopropylmalate dehydrogenase (EC 1.1.1.85). Genes: leuB (AWC18_10935, A0A1X1ZBF2)
  (2R,3S)-3-isopropylmalate + NAD(+) = 4-methyl-2-oxopentanoate + CO2 + NADH [RHEA:32271]
Step 4 of 4: branched-chain-amino-acid transaminase (EC 2.6.1.42). Genes: AWC18_01695 (A0A1X1ZR83)
  L-leucine + 2-oxoglutarate = 4-methyl-2-oxopentanoate + L-glutamate [RHEA:18321]
  L-isoleucine + 2-oxoglutarate = (S)-3-methyl-2-oxopentanoate + L-glutamate [RHEA:24801]
  L-valine + 2-oxoglutarate = 3-methyl-2-oxobutanoate + L-glutamate [RHEA:24813]

Pathway: L-leucine biosynthesis (amino-acid biosynthesis) in Mycobacterium nonchromogenicum.
